Organism: Sphingomonas sanxanigenens DSM 19645 = NX02. Proteins placed by automatic annotation (unreviewed entries).

Member: L-rhamnose mutarotase (EC 5.1.3.32). Genes: rhaM (NX02_22715, W0AGC7)
  alpha-L-rhamnose = beta-L-rhamnose [RHEA:25584]

Pathway: L-rhamnose metabolism (carbohydrate metabolism) in Sphingomonas sanxanigenens DSM 19645 = NX02.
